EMBL GEMs Solemya velum gill symbiont WH: Reactions with no subsystem
Organism: Solemya velum gill symbiont WH
11 reactions and 6 genes.

reaction | equation | compartment | EC | gene rule | PMID
Oxygen Independent coproporphyrinogen-III oxidase | 2 S-Adenosyl-L-methionine + Coproporphyrinogen III + 2 NADPH + 2 Ferredoxin (oxidized form 4:2) -> 2 CO2 + 2 5'-Deoxyadenosine + 2 H+ + 2 L-Methionine + 2 NADP+ + Protoporphyrinogen IX + 2 Ferredoxin (reduced form 4:2) | cytosol | - | mtaB [WP_043116831_1] | -
Biomass reaction | 0.000215957 10-Formyltetrahydrofolate + 0.497466 L-Alanine + 0.000215957 S-Adenosyl-L-methionine + 0.286451 L-Arginine + 0.233442 L-Asparagine + 0.233442 L-Aspartate + 52.4155 ATP + 0.00504062 Calcium + 0.00504062 Chloride + 0.000557809 CoA + 9.68419e-05 Co2+ + 0.129292 CTP + 0.000686609 Cu2+ + 0.0886878 L-Cysteine + 0.0253397 DATP + 0.0261638 DCTP + 0.0261638 DGTP + 0.0253397 DTTP + 0.000215957 FAD + 0.00650293 Fe2+ + 0.00756142 Fe3+ + 0.254849 L-Glutamine + 0.254849 L-Glutamate + 0.59329 Glycine + 0.208303 GTP + 47.0666 H2O + 0.0917461 L-Histidine + 0.281354 L-Isoleucine + 0.189029 Potassium + 0.436303 L-Leucine + 0.332324 L-Lysine + 0.148832 L-Methionine + 0.00840103 Magnesium + 0.000215957 5,10-Methylenetetrahydrofolate + 0.000669178 Mn2+ + 9.68419e-05 Menaquinol 8 + 0.00177318 NAD+ + 0.000432883 NADP+ + 0.179414 L-Phenylalanine + 0.214074 L-Proline + 0.000215957 Pyridoxal 5'-phosphate + 0.000215957 Riboflavin + 0.208977 L-Serine + 0.004201 Sulfate + 0.000215957 5,6,7,8-Tetrahydrofolate + 0.000215957 Thiamine diphosphate + 0.245675 L-Threonine + 0.0550478 L-Tryptophan + 0.133541 L-Tyrosine + 0.0968419 Undecaprenyl-diphospho-N-acetylmuramoyl-(N-acetylglucosamine)-L-ala-D-glu-meso-2,6-diaminopimeloyl-D-ala-D-ala + 0.139553 UTP + 0.409798 L-Valine + 0.000330231 Zinc -> 52.2462 ADP + 52.2462 H+ + 52.242 Phosphate + 0.749462 Diphosphate | cytosol | - | - | -
CYSS2 | O-Acetyl-L-serine + Thiosulfate -> Acetate + S-Sulfo-L-cysteine | cytosol | 2.5.1.47 | WP_043116532.1 | -
Glutaredoxin reductase | Glutaredoxin (oxidized) + 2 Reduced glutathione -> Glutaredoxin (reduced) + Oxidized glutathione | cytosol | 1.8.4.2 | grxC [WP_043116873_1] or grxD [WP_043118727_1] | -
3-ketoacyl-CoA thiolase | 3-Oxohexanoyl-CoA + CoA -> Acetyl-CoA + Butanoyl-CoA | cytosol | 2.3.1.9 | WP_043117244.1 | -
3-ketoacyl-CoA thiolase | 3-Oxooctanoyl-CoA + CoA -> Acetyl-CoA + Hexanoyl-CoA (n-C6:0CoA) | cytosol | 2.3.1.9 | WP_043117244.1 | -
3-ketoacyl-CoA thiolase | 3-Oxodecanoyl-CoA + CoA -> Acetyl-CoA + Octanoyl-CoA (n-C8:0CoA) | cytosol | 2.3.1.9 | WP_043117244.1 | -
3-ketoacyl-CoA thiolase | 3-Oxododecanoyl-CoA + CoA -> Acetyl-CoA + Decanoyl-CoA (n-C10:0CoA) | cytosol | 2.3.1.9 | WP_043117244.1 | -
3-ketoacyl-CoA thiolase | 3-Oxotetradecanoyl-CoA + CoA -> Acetyl-CoA + Dodecanoyl-CoA (n-C12:0CoA) | cytosol | 2.3.1.9 | WP_043117244.1 | -
3-ketoacyl-CoA thiolase | 3-Oxohexadecanoyl-CoA + CoA -> Acetyl-CoA + Tetradecanoyl-CoA (n-C14:0CoA) | cytosol | 2.3.1.9 | WP_043117244.1 | -
Phosphoglucosamine mutase | D-Glucosamine 6-phosphate -> D-Glucosamine 1-phosphate | cytosol | 5.4.2.10 | WP_043115299.1 | -

Genes: mtaB, WP_043116532.1, grxC, grxD, WP_043117244.1, WP_043115299.1